Biosynthesis of siderophore group nonribosomal peptides - Corynebacterium hindlerae
KEGG pathway chin01053
Organism: Corynebacterium hindlerae (Prokaryotes > Bacteria > Actinomycetota > Corynebacterium)
The steps and any description are KEGG's general ones. This genome's genes are matched to them by orthology.
Class: Metabolism > Metabolism of terpenoids and polyketides

Reactions:
Chorismate <=> Isochorismate (R01717, EC 5.4.4.2). Catalysed by isochorismate synthase: J5O04_01010, J5O04_09030.
(2S,3S)-2,3-Dihydro-2,3-dihydroxybenzoate => 2,3-Dihydroxybenzoate. (2S,3S)-2,3-Dihydro-2,3-dihydroxybenzoate + NAD+ <=> 2,3-Dihydroxybenzoate + NADH + H+ (R01505, EC 1.3.1.28). Catalysed by 2,3-dihydro-2,3-dihydroxybenzoate dehydrogenase: J5O04_01000.
2,3-Dihydroxybenzoate => Enterochelin. 6 ATP + 3 2,3-Dihydroxybenzoate + 3 L-Serine <=> Enterochelin + 6 AMP + 6 Diphosphate (R07644, EC 6.3.2.14). Catalysed by enterobactin synthetase component D / holo-[acyl-carrier protein] synthase: J5O04_07020; 2,3-dihydroxybenzoate---[aryl-carrier protein] ligase: J5O04_01015.

Other genes on the map:
/: holo-[acyl-carrier protein] synthase [EC:6.3.2.14 2.7.8.7]
